Organism: Neorhizobium lilium. Proteins placed by automatic annotation (unreviewed entries).

Member: L-erythrulose-1-phosphate isomerase (EC 5.3.1.33). Genes: tpiA (EPK99_16945, A0A3S3RGQ3), tpiA (EPK99_02250, A0A444LLM0)
  L-erythrulose 1-phosphate = D-erythrulose 4-phosphate [RHEA:49588]

Pathway: erythritol degradation (carbohydrate metabolism) in Neorhizobium lilium.
